ARHGAP4: predicted functional interactions
Reactome functional interaction network. Organism: Homo sapiens.

- ARHGAP4 has a predicted functional interaction (classifier score) with FMNL1 (0.90).